# Protein homeostasis > proteolysis > metallopeptidase activities > aminopeptidase activities > M17-class leucyl aminopeptidase (LAP)

Organism: Hordeum vulgare
Source: MapMan bin assignment (PLAZA 5.0)

Genes assigned to this bin (2):
- Horvu_MOREX_1H01G146500
- Horvu_MOREX_6H01G537000

Identifier: 19.4.5.6.3
Parent bin: Protein homeostasis > proteolysis > metallopeptidase activities > aminopeptidase activities
